Lipopolysaccharide biosynthesis in Aquabacter spiritensis

Class: Bacterial outer membrane biogenesis. Proteins placed by automatic annotation (unreviewed entries).

Member: 3-deoxy-8-phosphooctulonate synthase (EC 2.5.1.55). Genes: kdsA (EDC64_103159, A0A4R3M4E5)
  D-arabinose 5-phosphate + phosphoenolpyruvate + H2O = 3-deoxy-alpha-D-manno-2-octulosonate-8-phosphate + phosphate [RHEA:14053]
